# Citrate cycle (TCA cycle) - Paracoccus tegillarcae
KEGG pathway paro00020
Organism: Paracoccus tegillarcae (Prokaryotes > Bacteria > Alphaproteobacteria > Paracoccus)
Genes are placed on KEGG's reference pathway by orthology. The organism may not use every step.
Class: Metabolism > Carbohydrate metabolism

## Citrate cycle (TCA cycle, Krebs cycle) (module M00009, complete in this genome)
Step 1: Acetyl-CoA + Oxaloacetate <=> Citrate. Citrate + CoA <=> Acetyl-CoA + H2O + Oxaloacetate (R00351, EC 2.3.3.1). Catalysed by citrate synthase: gltA (CUV01_11680).
Step 2: Citrate <=> Isocitrate. Citrate <=> cis-Aconitate + H2O (R01325, EC 4.2.1.3). Catalysed by aconitate hydratase: acnA (CUV01_11485). Then: Isocitrate <=> cis-Aconitate + H2O (R01900, EC 4.2.1.3). Catalysed by aconitate hydratase: acnA. Alternatively: Citrate <=> Isocitrate (R01324, EC 4.2.1.3). Catalysed by aconitate hydratase: acnA.
Step 3: Isocitrate => 2-Oxoglutarate. Isocitrate + NADP+ <=> Oxalosuccinate + NADPH + H+ (R01899, EC 1.1.1.42). Catalysed by isocitrate dehydrogenase: CUV01_11275. Then: Oxalosuccinate <=> 2-Oxoglutarate + CO2 (R00268, EC 1.1.1.42). Catalysed by isocitrate dehydrogenase: CUV01_11275. Alternatively: Isocitrate + NADP+ <=> 2-Oxoglutarate + CO2 + NADPH + H+ (R00267, EC 1.1.1.42). Catalysed by isocitrate dehydrogenase: CUV01_11275.
Step 4: 2-Oxoglutarate + Enzyme N6-(lipoyl)lysine => [Dihydrolipoyllysine-residue succinyltransferase] S-succinyldihydrolipoyllysine. 2-Oxoglutarate + Thiamin diphosphate <=> 3-Carboxy-1-hydroxypropyl-ThPP + CO2 (R00621, EC 1.2.4.2). Catalysed by 2-oxoglutarate dehydrogenase E1 component: sucA (CUV01_17765). Then: 3-Carboxy-1-hydroxypropyl-ThPP + Enzyme N6-(lipoyl)lysine <=> [Dihydrolipoyllysine-residue succinyltransferase] S-succinyldihydrolipoyllysine + Thiamin diphosphate (R03316, EC 1.2.4.2). Catalysed by 2-oxoglutarate dehydrogenase E1 component: sucA. Alternatively: 2-Oxoglutarate + Enzyme N6-(lipoyl)lysine <=> [Dihydrolipoyllysine-residue succinyltransferase] S-succinyldihydrolipoyllysine + CO2 (R01700, EC 1.2.4.2). Catalysed by 2-oxoglutarate dehydrogenase E1 component: sucA.
Step 5: [Dihydrolipoyllysine-residue succinyltransferase] S-succinyldihydrolipoyllysine <=> Succinyl-CoA + Enzyme N6-(dihydrolipoyl)lysine. Succinyl-CoA + Enzyme N6-(dihydrolipoyl)lysine <=> CoA + [Dihydrolipoyllysine-residue succinyltransferase] S-succinyldihydrolipoyllysine (R02570, EC 2.3.1.61). Catalysed by 2-oxoglutarate dehydrogenase E2 component (dihydrolipoamide succinyltransferase): CUV01_17770.
Step 6: Enzyme N6-(dihydrolipoyl)lysine <=> Enzyme N6-(lipoyl)lysine. Enzyme N6-(dihydrolipoyl)lysine + NAD+ <=> Enzyme N6-(lipoyl)lysine + NADH + H+ (R07618, EC 1.8.1.4). Catalysed by dihydrolipoyl dehydrogenase: lpdA (CUV01_00570), lpdA (CUV01_17790), lpdA (CUV01_18525).
Step 7: Succinyl-CoA <=> Succinate. ATP + Succinate + CoA <=> ADP + Orthophosphate + Succinyl-CoA (R00405, EC 6.2.1.5). Catalysed by succinyl-CoA synthetase alpha subunit: CUV01_17745; succinyl-CoA synthetase beta subunit: CUV01_17740.
Step 8: Succinate <=> Fumarate. Quinone + Succinate <=> Hydroquinone + Fumarate (R02164, EC 1.3.5.1). Catalysed by succinate dehydrogenase flavoprotein subunit: CUV01_17680; succinate dehydrogenase iron-sulfur subunit: CUV01_17660; succinate dehydrogenase cytochrome b subunit: sdhC (CUV01_17690); succinate dehydrogenase membrane anchor subunit: sdhD (CUV01_17685).
Step 9: Fumarate <=> (S)-Malate. (S)-Malate <=> Fumarate + H2O (R01082, EC 4.2.1.2). Catalysed by fumarate hydratase, class II: fumC (CUV01_17465).
Step 10: (S)-Malate <=> Oxaloacetate. (S)-Malate + NAD+ <=> Oxaloacetate + NADH + H+ (R00342, EC 1.1.1.37). Catalysed by malate dehydrogenase: mdh (CUV01_17730).

## Pyruvate oxidation, pyruvate => acetyl-CoA (module M00307, complete in this genome)
Step 1: Pyruvate + Thiamin diphosphate => 2-(alpha-Hydroxyethyl)thiamine diphosphate. Pyruvate + Thiamin diphosphate <=> 2-(alpha-Hydroxyethyl)thiamine diphosphate + CO2 (R00014, EC 1.2.4.1). Catalysed by pyruvate dehydrogenase E1 component subunit alpha: pdhA (CUV01_02985); pyruvate dehydrogenase E1 component subunit beta: CUV01_02990; pyruvate dehydrogenase E1 component: aceE (CUV01_18535).
Step 2: 2-(alpha-Hydroxyethyl)thiamine diphosphate + Enzyme N6-(lipoyl)lysine <=> [Dihydrolipoyllysine-residue acetyltransferase] S-acetyldihydrolipoyllysine + Thiamin diphosphate (R03270, EC 1.2.4.1). Catalysed by pyruvate dehydrogenase E1 component subunit alpha: pdhA; pyruvate dehydrogenase E1 component subunit beta: CUV01_02990; pyruvate dehydrogenase E1 component: aceE.
Step 3: [Dihydrolipoyllysine-residue acetyltransferase] S-acetyldihydrolipoyllysine <=> Acetyl-CoA + Enzyme N6-(dihydrolipoyl)lysine. Acetyl-CoA + Enzyme N6-(dihydrolipoyl)lysine <=> CoA + [Dihydrolipoyllysine-residue acetyltransferase] S-acetyldihydrolipoyllysine (R02569, EC 2.3.1.12). Catalysed by pyruvate dehydrogenase E2 component (dihydrolipoyllysine-residue acetyltransferase): CUV01_02995, CUV01_18530.
* Alternative to steps 1-3: Pyruvate => Acetyl-CoA. Pyruvate + CoA + NAD+ <=> Acetyl-CoA + CO2 + NADH + H+ (R00209, EC 1.2.1.104). Catalysed by pyruvate dehydrogenase E1 component subunit alpha: pdhA; pyruvate dehydrogenase E1 component subunit beta: CUV01_02990; pyruvate dehydrogenase E1 component: aceE; dihydrolipoyl dehydrogenase: lpdA; pyruvate dehydrogenase E2 component (dihydrolipoyllysine-residue acetyltransferase): CUV01_02995, CUV01_18530.
Step 4: Enzyme N6-(dihydrolipoyl)lysine <=> Enzyme N6-(lipoyl)lysine. Reaction R07618 (lpdA), as in step 6 of module M00009.

## Further reactions
* Oxaloacetate => Phosphoenolpyruvate. ATP + Oxaloacetate <=> ADP + Phosphoenolpyruvate + CO2 (R00341, EC 4.1.1.49). Catalysed by phosphoenolpyruvate carboxykinase (ATP): CUV01_02860.
* Pyruvate => Oxaloacetate. ATP + Pyruvate + HCO3- <=> ADP + Orthophosphate + Oxaloacetate (R00344, EC 6.4.1.1). Catalysed by pyruvate carboxylase: CUV01_18135.

## Modules complete in this genome
* Citrate cycle, first carbon oxidation, oxaloacetate => 2-oxoglutarate (M00010)
* Citrate cycle, second carbon oxidation, 2-oxoglutarate => oxaloacetate (M00011)
* Gluconeogenesis, oxaloacetate => fructose-6P (M00003)
* Citrate cycle (TCA cycle, Krebs cycle) (M00009)
* Pyruvate oxidation, pyruvate => acetyl-CoA (M00307)
